Archaeal ribosomal proteins in Citrobacter freundii CFNIH1

Genome GCA_000648515.1 (Gammaproteobacteria); 1 of 33 orthologous groups present.

- RPS27A, Ribosomal protein S27E (COG2051): CFNIH1_06120 (AHY11104.1, 515 aa), CFNIH1_26045 (AHY14869.1, 515 aa)
Not found in this genome: Rpl7Ae (COG1358), RPP1A (COG2058), RPL13 (COG4352), RPL14A (COG2163), RPL15A (COG1632), RPL18A (COG1727), RPL19A (COG2147), RPL20A (COG2157), RPL21A (COG2139), RPL24A (COG2075), RPL30E (COG1911), RPL31A (COG2097), Rpl32e (COG1717), RPL34A (COG2174), Rpl35A (COG2451), RPL43A (COG1997), RPL37A (COG2126), RPL39 (COG2167), RPL40A (COG1552), RPL42A (COG1631), RPS3A (COG1890), RPS4A (COG1471), RPS6A (COG2125), RPS8A (COG2007), RPS17A (COG1383), RPS19A (COG2238), RPS24A (COG2004), RPS25 (COG4901), RPS26B (COG4830), RPS27ae (COG1998), RPS28A (COG2053), RPS30 (COG4919)
